16bestgem Desmarestia herbacea MALE: fatty acid beta-oxidation VI (peroxisome)
Organism: Desmarestia herbacea
5 reactions and 31 genes.

reaction | equation | compartment | EC | gene rule | PMID
ACYLCOASYN-RXN: 2,3,4-saturated fatty acyl-CoA synthetase | a 2,3,4-saturated fatty acid + CoA + ATP → a 2,3,4-saturated fatty acyl CoA + diphosphate + AMP | cytosol | - | (D_herbacea_M_contig54_12480_1) or (D_herbacea_M_contig144_2603_1) or (D_herbacea_M_contig19_4495_1) or (D_herbacea_M_contig115_1282_1) or (D_herbacea_M_contig32_8532_1) | -
RXN-11026: acyl-CoA oxidase (octadecanoyl-CoA), peroxisomal | a 2,3,4-saturated fatty acyl CoA + dioxygen → a (2E)-2-enoyl-CoA + hydrogen peroxide | cytosol | - | (D_herbacea_M_contig372_9582_1) or (D_herbacea_M_contig245_6595_1) or (D_herbacea_M_contig217_5747_1) or (D_herbacea_M_contig74_14523_1 and D_herbacea_M_contig628_13571_1 and D_herbacea_M_contig49_11644_1) | -
ENOYL-COA-HYDRAT-RXN: (3S)-3-hydroxyacyl-CoA hydro-lyase | a (2E)-2-enoyl-CoA + H2O → a 2,3,4-saturated (3S)-3-hydroxyacyl-CoA | cytosol | - | (D_herbacea_M_contig14_2348_1) or (D_herbacea_M_contig51_12109_1) or (D_herbacea_M_contig16_3396_1) or (D_herbacea_M_contig56_12732_1) or (D_herbacea_M_contig326_8747_1) or (D_herbacea_M_contig89_15574_1) or (D_herbacea_M_contig133_2113_1) or (D_herbacea_M_contig17_3790_1) or (D_herbacea_M_contig153_3052_1) or (D_herbacea_M_contig268_7251_1) or (D_herbacea_M_contig27_7319_1) or (D_herbacea_M_contig14_2348_1 and D_herbacea_M_contig89_15574_1) | -
OHACYL-COA-DEHYDROG-RXN: 3-hydroxyacyl-CoA dehydrogenase | a 2,3,4-saturated (3S)-3-hydroxyacyl-CoA + NAD+ → a 2,3,4-saturated 3-oxoacyl-CoA + NADH + H+ | cytosol | - | (D_herbacea_M_contig51_12109_1) or (D_herbacea_M_contig116_1306_1) or (D_herbacea_M_contig56_12732_1) or (D_herbacea_M_contig72_14438_1) or (D_herbacea_M_contig133_2113_1) or (D_herbacea_M_contig153_3052_1) or (D_herbacea_M_contig67_13925_1) or (D_herbacea_M_contig634_13645_1 and D_herbacea_M_contig96_16068_1) or (D_herbacea_M_contig6_13332_1) or (D_herbacea_M_contig171_3912_1) | -
KETOACYLCOATHIOL-RXN: 2-methylacetoacetyl-CoA thiolase [misleading] | a 2,3,4-saturated 3-oxoacyl-CoA + CoA → a 2,3,4-saturated fatty acyl CoA + acetyl-CoA | cytosol | - | (D_herbacea_M_contig31_8364_1) or (D_herbacea_M_contig372_9582_1) or (D_herbacea_M_contig51_12109_1) or (D_herbacea_M_contig56_12732_1) or (D_herbacea_M_contig67_13925_1) or (D_herbacea_M_contig143_2588_1) | -

Genes: D_herbacea_M_contig54_12480_1, D_herbacea_M_contig144_2603_1, D_herbacea_M_contig19_4495_1, D_herbacea_M_contig115_1282_1, D_herbacea_M_contig32_8532_1, D_herbacea_M_contig14_2348_1, D_herbacea_M_contig51_12109_1, D_herbacea_M_contig16_3396_1, D_herbacea_M_contig56_12732_1, D_herbacea_M_contig326_8747_1, D_herbacea_M_contig89_15574_1, D_herbacea_M_contig133_2113_1, D_herbacea_M_contig17_3790_1, D_herbacea_M_contig153_3052_1, D_herbacea_M_contig268_7251_1, D_herbacea_M_contig27_7319_1, D_herbacea_M_contig31_8364_1, D_herbacea_M_contig372_9582_1, D_herbacea_M_contig67_13925_1, D_herbacea_M_contig143_2588_1, D_herbacea_M_contig116_1306_1, D_herbacea_M_contig72_14438_1, D_herbacea_M_contig634_13645_1, D_herbacea_M_contig96_16068_1, D_herbacea_M_contig6_13332_1, D_herbacea_M_contig171_3912_1, D_herbacea_M_contig245_6595_1, D_herbacea_M_contig217_5747_1, D_herbacea_M_contig74_14523_1, D_herbacea_M_contig628_13571_1, D_herbacea_M_contig49_11644_1